1,4-dihydroxy-2-naphthoate biosynthesis in Psychroserpens burtonensis

Class: Quinol/quinone metabolism. Proteins placed by automatic annotation (unreviewed entries).

Sub-pathway: 1,4-dihydroxy-2-naphthoate from chorismate
Step 2 of 7: 2-succinyl-5-enolpyruvyl-6-hydroxy-3-cyclohexene-1-carboxylic-acid synthase (EC 2.2.1.9). Genes: menD (ES692_10140, A0A5C7B664)
  isochorismate + 2-oxoglutarate + H(+) = 5-enolpyruvoyl-6-hydroxy-2-succinyl-cyclohex-3-ene-1-carboxylate + CO2 [RHEA:25593]
Step 6 of 7: 1,4-dihydroxy-2-naphthoyl-CoA synthase (EC 4.1.3.36). Genes: menB (ES692_10120, A0A5C7BFQ4)
  2-succinylbenzoyl-CoA + H(+) = 1,4-dihydroxy-2-naphthoyl-CoA + H2O [RHEA:26562]
